# Levilactobacillus acidifarinae JCM 15949

Carbohydrate-active enzymes of this genome, by CAZy family (locus or protein name [GenBank protein]).
Taxonomy ID: 267364
Lineage: cellular organisms; Bacteria; Bacillati; Bacillota; Bacilli; Lactobacillales; Lactobacillaceae; Levilactobacillus
Glycoside Hydrolases (GH) in 34 proteins; GlycosylTransferases (GT) in 29 proteins; Carbohydrate Esterases (CE) in 4 proteins; Carbohydrate-Binding Modules (CBM) in 9 proteins

GH2 (3): JCM15949_07450 (Uida_1) [BGB18887.1]; JCM15949_22080 (Uida_2) [BGB20350.1]; JCM15949_02420 [BGB18384.1]
GH3 (1): JCM15949_21580 [BGB20300.1]
GH8 (2): JCM15949_21660 [BGB20308.1]; JCM15949_04980 [BGB18640.1]
GH13 (1): JCM15949_03390 [BGB18481.1]
GH20 (1): JCM15949_01910 [BGB18333.1]
GH25 (6): JCM15949_09750 [BGB19117.1]; JCM15949_16810 [BGB19823.1]; JCM15949_06930 [BGB18835.1]; JCM15949_21650 [BGB20307.1]; JCM15949_03310 [BGB18473.1]; JCM15949_03290 [BGB18471.1]
GH28 (2): JCM15949_23590 (fragment) [BGB20501.1]; JCM15949_24880 [BGB20630.1]
GH30 (1): JCM15949_03470 [BGB18489.1]
GH31 (2): JCM15949_24840 [BGB20626.1]; JCM15949_03600 [BGB18502.1]
GH36 (1): JCM15949_04670 [BGB18609.1]
GH39 (1): JCM15949_09200 [BGB19062.1]
GH43+CBM91 (2): JCM15949_23610 [BGB20503.1]; JCM15949_24970 [BGB20639.1]
GH46 (1): JCM15949_24670 [BGB20609.1]
GH59 (1): JCM15949_22060 [BGB20348.1]
GH65 (3): JCM15949_10290 [BGB19171.1]; JCM15949_26690 [BGB20811.1]; JCM15949_03880 [BGB18530.1]
GH73 (2): JCM15949_08440 [BGB18986.1]; JCM15949_20200 [BGB20162.1]
GH120 (1): JCM15949_23660 [BGB20508.1]
GH126 (1): JCM15949_07500 [BGB18892.1]
GH154 (1): JCM15949_22090 [BGB20351.1]
GT2 (10): JCM15949_04970 [BGB18639.1]; JCM15949_16770 [BGB19819.1]; JCM15949_04610 (PgaC) [BGB18603.1]; JCM15949_25320 [BGB20674.1]; JCM15949_09170 [BGB19059.1]; JCM15949_14980 [BGB19640.1]; JCM15949_07530 [BGB18895.1]; JCM15949_25310 [BGB20673.1]; JCM15949_03280 [BGB18470.1]; JCM15949_09880 [BGB19130.1]
GT4 (7): JCM15949_10120 [BGB19154.1]; JCM15949_09110 [BGB19053.1]; JCM15949_10130 [BGB19155.1]; JCM15949_09160 [BGB19058.1]; JCM15949_10750 (Asp1_1) [BGB19217.1]; JCM15949_25270 (GtfA) [BGB20669.1]; JCM15949_10740 [BGB19216.1]
GT8 (1): JCM15949_08640 [BGB19006.1]
GT26 (1): JCM15949_06170 [BGB18759.1]
GT28 (1): JCM15949_10940 (MurG) [BGB19236.1]
GT51 (2): JCM15949_14750 [BGB19617.1]; JCM15949_10520 [BGB19194.1]
GT111 (1): JCM15949_09130 [BGB19055.1]
GT113 (2): JCM15949_02970 [BGB18439.1]; JCM15949_25160 [BGB20658.1]
GT119 (2): JCM15949_18470 [BGB19989.1]; JCM15949_11400 [BGB19282.1]
GT125 (1): JCM15949_09180 [BGB19060.1]
GTnc (1): JCM15949_09100 [BGB19052.1]
CE4 (2): JCM15949_04590 [BGB18601.1]; JCM15949_25960 [BGB20738.1]
CE9 (1): JCM15949_06150 (NagA) [BGB18757.1]
CEnc (1): JCM15949_16750 [BGB19817.1]
CBM50 (5): JCM15949_12920 [BGB19434.1]; JCM15949_25030 [BGB20645.1]; JCM15949_08630 [BGB19005.1]; JCM15949_25050 [BGB20647.1]; JCM15949_06780 [BGB18820.1]
CBM50+CBM50 (1): JCM15949_11250 [BGB19267.1]
CBM50+GHnc (1): JCM15949_22010 [BGB20343.1]